Organism: Pneumocystis murina B123. Proteins placed by automatic annotation (unreviewed entries).

Member: tRNA (guanine(46)-N(7))-methyltransferase (EC 2.1.1.33). Genes: TRM8 (PNEG_02249, M7NPW7)
  guanosine(46) in tRNA + S-adenosyl-L-methionine = N(7)-methylguanosine(46) in tRNA + S-adenosyl-L-homocysteine [RHEA:42708]
Other members. Genes: PNEG_00159 (M7PCU7)

Pathway: N(7)-methylguanine-tRNA biosynthesis (trna modification) in Pneumocystis murina B123.
